A KEGG organism pathway
Organism: Candidatus Formimonas warabiya (Prokaryotes > Bacteria > Clostridia > Formimonas)
The steps and any description are KEGG's general ones. This genome's genes are matched to them by orthology.

Reaction sequence 1
Step 1: L-Aspartate => Iminoaspartate. L-Aspartate + Oxygen <=> Iminoaspartate + Hydrogen peroxide (R00481, EC 1.4.3.16). Catalysed by L-aspartate oxidase: DCMF_21665.
Step 2: Iminoaspartate => Quinolinate. Quinolinate + 2 H2O + Orthophosphate <=> Iminoaspartate + Glycerone phosphate (R04292, EC 2.5.1.72). Catalysed by quinolinate synthase: DCMF_21660.
Step 3: Quinolinate => Nicotinate D-ribonucleotide. Nicotinate D-ribonucleotide + Diphosphate + CO2 <=> Quinolinate + 5-Phospho-alpha-D-ribose 1-diphosphate (R03348, EC 2.4.2.19). Catalysed by nicotinate-nucleotide pyrophosphorylase (carboxylating): DCMF_21670.
Step 4: Nicotinate D-ribonucleotide <=> Deamino-NAD+. ATP + Nicotinate D-ribonucleotide <=> Diphosphate + Deamino-NAD+ (R03005, EC 2.7.7.18). Catalysed by nicotinate-nucleotide adenylyltransferase: DCMF_12395.
Step 5: Deamino-NAD+ => NAD+. ATP + Deamino-NAD+ + L-Glutamine + H2O <=> AMP + Diphosphate + NAD+ + L-Glutamate (R00257, EC 6.3.5.1). Catalysed by NAD+ synthase (glutamine-hydrolysing): DCMF_23185.

Further reactions
  Maleamate => Maleic acid. Maleic acid + Ammonia <=> Maleamate + H2O (R03540, EC 3.5.1.107). Catalysed by maleamate amidohydrolase: DCMF_20055, DCMF_20060, DCMF_22905.
  Maleic acid <=> Fumarate (R01087, EC 5.2.1.1). Catalysed by maleate isomerase: DCMF_00915.
  Nicotinate => 6-Hydroxynicotinate. Nicotinate + NADP+ + H2O <=> 6-Hydroxynicotinate + NADPH + H+ (R01720, EC 1.17.1.5). Catalysed by nicotinate dehydrogenase FAD-subunit: DCMF_22605; nicotinate dehydrogenase large molybdopterin subunit: DCMF_25575.
  6-Hydroxynicotinate => 6-Oxo-1,4,5,6-tetrahydronicotinate. 6-Hydroxynicotinate + Reduced ferredoxin <=> 6-Oxo-1,4,5,6-tetrahydronicotinate + Oxidized ferredoxin (R03164, EC 1.3.7.1). Catalysed by 6-hydroxynicotinate reductase: DCMF_09585.
  Methylitaconate <=> 2,3-Dimethylmaleate (R03070, EC 5.3.3.6). Catalysed by methylitaconate Delta-isomerase: DCMF_10395, DCMF_19155, DCMF_22615, DCMF_23980.
  Nicotinate D-ribonucleotide <=> Nicotinate. Nicotinate D-ribonucleotide + Diphosphate + ADP + Orthophosphate <=> Nicotinate + 5-Phospho-alpha-D-ribose 1-diphosphate + ATP + H2O + H+ (R01724, EC 6.3.4.21). Catalysed by nicotinate phosphoribosyltransferase: DCMF_05315.
  Nicotinate D-ribonucleotide => Nicotinate D-ribonucleoside. Nicotinate D-ribonucleotide + H2O <=> Nicotinate D-ribonucleoside + Orthophosphate (R03346, EC 3.1.3.5). Catalysed by 5'/3'-nucleotidase: DCMF_05665; 5'-nucleotidase / UDP-sugar diphosphatase: DCMF_02725.
  Deamino-NAD+ => Nicotinate D-ribonucleotide. Deamino-NAD+ + H2O <=> AMP + Nicotinate D-ribonucleotide (R03004, EC 3.6.1.22, 3.6.1.9). Catalysed by NAD+ diphosphatase: DCMF_20735; nucleoside triphosphate diphosphatase: DCMF_21475.
  NAD+ => Nicotinamide D-ribonucleotide. NAD+ + H2O <=> AMP + Nicotinamide D-ribonucleotide (R00103, EC 3.6.1.22, 3.6.1.9). Catalysed by NAD+ diphosphatase: DCMF_20735; nucleoside triphosphate diphosphatase: DCMF_21475.
  Nicotinamide D-ribonucleotide <=> NAD+. ATP + Nicotinamide D-ribonucleotide <=> Diphosphate + NAD+ (R00137, EC 2.7.7.18). Catalysed by nicotinate-nucleotide adenylyltransferase: DCMF_12395.
  NAD+ => NADP+. ATP + NAD+ <=> ADP + NADP+ (R00104, EC 2.7.1.23). Catalysed by NAD+ kinase: DCMF_03995.
  NAD+ => Nicotinamide. NAD+ + Histone N6-acetyl-L-lysine + H2O <=> Nicotinamide + Histone-L-lysine + O-Acetyl-ADP-ribose + H+ (R10633, EC 2.3.1.286). Catalysed by NAD-dependent protein deacetylase/lipoamidase: DCMF_07475.
  NAD+ => Nicotinamide. NAD+ + Protein N6-acetyl-L-lysine + H2O <=> Nicotinamide + Protein lysine + O-Acetyl-ADP-ribose + H+ (R10634, EC 2.3.1.286). Catalysed by NAD-dependent protein deacetylase/lipoamidase: DCMF_07475.
  NAD+ <=> NADP+. NADPH + NAD+ + H+ <=> NADP+ + NADH + H+ (R13176, EC 7.1.1.1). Catalysed by proton-translocating NAD(P)+ transhydrogenase subunit alpha: DCMF_18805, DCMF_18810; proton-translocating NAD(P)+ transhydrogenase subunit beta: DCMF_18815.
  Nicotinamide D-ribonucleotide => Nicotinamide-beta-riboside. Nicotinamide D-ribonucleotide + H2O <=> Nicotinamide-beta-riboside + Orthophosphate (R02323, EC 3.1.3.5). Catalysed by 5'/3'-nucleotidase: DCMF_05665; 5'-nucleotidase / UDP-sugar diphosphatase: DCMF_02725.

Name of this pathway: Nicotinate and nicotinamide metabolism - Candidatus Formimonas warabiya
KEGG pathway fwa00760
Class: Metabolism > Metabolism of cofactors and vitamins

Modules complete in this genome
  NAD biosynthesis, aspartate => quinolinate => NAD (M00115)
